Organism: Digitaria exilis. Proteins placed by automatic annotation (unreviewed entries).

Other members. Genes: HU200_063551 (A0A835A3M7), HU200_062827 (A0A835A8G6), HU200_060608 (A0A835AE52), HU200_061669 (A0A835AH11), HU200_057710 (A0A835ANL4), HU200_048708 (A0A835ARB6), HU200_048473 (A0A835ASN0), HU200_045630 (A0A835AZS4), HU200_046200 (A0A835B4M8), HU200_041824 (A0A835B679), HU200_043388 (A0A835BBE7), HU200_037194 (A0A835BFP6), HU200_034473 (A0A835BGL8), HU200_031797 (A0A835BLQ2), HU200_064563 (A0A835DYN0), HU200_052691 (A0A835E8A5), HU200_049982 (A0A835EBH0), HU200_047619 (A0A835EBI0), HU200_045296 (A0A835EFU1), HU200_043639 (A0A835EG33), HU200_039723 (A0A835EI71), HU200_035019 (A0A835EJE5), HU200_033870 (A0A835EMK5), HU200_030477 (A0A835ENH5), HU200_030671 (A0A835EQS8), HU200_030480 (A0A835ER09), HU200_025422 (A0A835ESE7), HU200_017835 (A0A835F5D7), HU200_018280 (A0A835F639), HU200_017402 (A0A835F6I6), HU200_014709 (A0A835FB65), HU200_010494 (A0A835FKG0), HU200_002067 (A0A835FW29), HU200_011999 (A0A835KNL6), HU200_003441 (A0A835KUH8)

Pathway: pectin biosynthesis (glycan metabolism) in Digitaria exilis.
